Organism: Caballeronia arvi. Proteins placed by automatic annotation (unreviewed entries).

Member: 3-hydroxyisobutyrate dehydrogenase (EC 1.1.1.31). Genes: AWB74_00124 (A0A158ETH6)
  3-hydroxy-2-methylpropanoate + NAD(+) = 2-methyl-3-oxopropanoate + NADH + H(+) [RHEA:17681]

Pathway: L-valine degradation (amino-acid degradation) in Caballeronia arvi.
